L-threonine biosynthesis in Kaustia mangrovi

Class: Amino-acid biosynthesis. Proteins placed by automatic annotation (unreviewed entries).

Sub-pathway: L-threonine from L-aspartate
Step 1 of 5: aspartate kinase (EC 2.7.2.4). Genes: HW532_10325 (A0A7S8HBU3)
  L-aspartate + ATP = 4-phospho-L-aspartate + ADP [RHEA:23776]
Step 2 of 5: aspartate-semialdehyde dehydrogenase (EC 1.2.1.11). Genes: asd (HW532_10525, A0A7S8C4D5)
  L-aspartate 4-semialdehyde + phosphate + NADP(+) = 4-phospho-L-aspartate + NADPH + H(+) [RHEA:24284]
Step 4 of 5: homoserine kinase (EC 2.7.1.39). Genes: thrB (HW532_05055, A0A7S8C2D8)
  L-homoserine + ATP = O-phospho-L-homoserine + ADP + H(+) [RHEA:13985]
Step 5 of 5: threonine synthase (EC 4.2.3.1). Genes: HW532_05095 (A0A7S8HE02)
  O-phospho-L-homoserine + H2O = L-threonine + phosphate [RHEA:10840]

Not placed at a step:
Other members. Genes: HW532_03060 (A0A7S8C1R5)
